Cobalamin transport and metabolism - Actinia tenebrosa (Australian red waratah sea anemone)
KEGG pathway aten04980
Organism: Actinia tenebrosa (Australian red waratah sea anemone) (Eukaryotes > Animals > other Eumetazoa > Cnidarians)
The steps and any description are KEGG's general ones. This genome's genes are matched to them by orthology.
Class: Organismal Systems > Digestive system

Interactions and regulation (reference wiring, genes placed by orthology):
- Key: -> activation, -| inhibition, => induced expression, =| repressed expression, --- binding, -+- dissociation, ..> indirect effect, -/- lost interaction, ... state change.
- Hydroxocobalamin/Cyanocobalamin/Methylcobalamin -> 116307974 [MMACHC] (binding/association)

Genes:
- 116287881: probable lysosomal cobalamin transporter [K14617]
- 116292305: ATP-binding cassette sub-family
- member: 1-like isoform X1 [K05678; EC 7.6.2.8]
- (ALD),: member 2 [EC:7.6.2.4]
- 116293342: ATP-binding cassette sub-family
- 116307974: methylmalonic aciduria and homocystinuria type [K14618; EC 1.16.1.6, 2.5.1.151]
